# Carbohydrate metabolism > starch metabolism > biosynthesis

Organism: Glycine max
Source: MapMan bin assignment (MapMan store resource 533)

Carbohydrate metabolism > starch metabolism > biosynthesis > plastidial phosphoglucose isomerase (5):
LOC100809452, glyma.14g180500, glyma.06g093100, LOC100818441, LOC100791285

Carbohydrate metabolism > starch metabolism > biosynthesis > plastidial phosphoglucomutase (2):
LOC100778321, LOC100802730

Carbohydrate metabolism > starch metabolism > biosynthesis > ADP-glucose pyrophosphorylase complex (14):
- LOC100786313 (glucose-1-phosphate adenylyltransferase large subunit 1)
- LOC100789920 (glucose-1-phosphate adenylyltransferase large subunit 1)
- LOC100790187 (glucose-1-phosphate adenylyltransferase small subunit 2, chloroplastic)
- LOC100790220 (glucose-1-phosphate adenylyltransferase large subunit 1)
- LOC100792088 (glucose-1-phosphate adenylyltransferase large subunit 3, chloroplastic/amyloplastic)
- LOC100793757 (glucose-1-phosphate adenylyltransferase large subunit 1)
- LOC100796717 (glucose-1-phosphate adenylyltransferase large subunit 1)
- LOC100798736 (glucose-1-phosphate adenylyltransferase large subunit 1)
- LOC100799431 (glucose-1-phosphate adenylyltransferase small subunit 2, chloroplastic)
- LOC100805739 (glucose-1-phosphate adenylyltransferase large subunit 1)
- LOC100808791 (glucose-1-phosphate adenylyltransferase large subunit 1)
- LOC100810451 (glucose-1-phosphate adenylyltransferase large subunit 1, chloroplastic-like)
- LOC100814910 (glucose-1-phosphate adenylyltransferase large subunit 1)
- LOC100818512 (glucose-1-phosphate adenylyltransferase large subunit 1)

Carbohydrate metabolism > starch metabolism > biosynthesis > starch synthase activities (16):
LOC100776823, LOC100037476, LOC100301883, LOC100788308, LOC100301884, LOC100817424, LOC100787590, GBSSIa, LOC100804775, LOC100806282, LOC100801729, LOC100807354, LOC100795997, LOC100790973, LOC100797872, LOC100814548

Carbohydrate metabolism > starch metabolism > biosynthesis > starch branching enzyme (5):
- glyma.06g018000
- LOC100780600 (1,4-alpha-glucan-branching enzyme 3, chloroplastic/amyloplastic)
- LOC100785968 (1,4-alpha-glucan-branching enzyme 1, chloroplastic/amyloplastic)
- LOC100792499 (1,4-alpha-glucan-branching enzyme 1, chloroplastic/amyloplastic)
- LOC100816963 (1,4-alpha-glucan-branching enzyme 1, chloroplastic/amyloplastic)

Carbohydrate metabolism > starch metabolism > biosynthesis > ISA1-ISA2 isoamylase-type starch debranching complex (3):
LOC100792587, LOC100797949, LOC100777953

Identifier: 3.2.2
Parent bin: Carbohydrate metabolism > starch metabolism
Child terms with annotated genes: Carbohydrate metabolism > starch metabolism > biosynthesis > plastidial phosphoglucose isomerase (5); Carbohydrate metabolism > starch metabolism > biosynthesis > plastidial phosphoglucomutase (2); Carbohydrate metabolism > starch metabolism > biosynthesis > ADP-glucose pyrophosphorylase complex (14); Carbohydrate metabolism > starch metabolism > biosynthesis > starch synthase activities (16); Carbohydrate metabolism > starch metabolism > biosynthesis > starch branching enzyme (5); Carbohydrate metabolism > starch metabolism > biosynthesis > ISA1-ISA2 isoamylase-type starch debranching complex (3)
